Organism: Tripterygium wilfordii
Source: MapMan bin assignment (PLAZA 5.0)

Genes assigned to this bin (3):
- TWI18G0914
- TWI36G1280
- TWI75G0242

MapMan bin: Cell wall organisation > cutin and suberin > biosynthesis regulation > regulatory protein (CFL)
Identifier: 21.9.3.2
Parent bin: Cell wall organisation > cutin and suberin > biosynthesis regulation
